# Homologous recombination - Metabacillus elymi
KEGG pathway meku03440
Organism: Metabacillus elymi (Prokaryotes > Bacteria > Bacilli > Metabacillus)
Genes are placed on KEGG's reference pathway by orthology. The organism may not use every step.
Class: Genetic Information Processing > Replication and repair

Homologous recombination (HR) is essential for the accurate repair of DNA double-strand breaks (DSBs), potentially lethal lesions. HR takes place in the late S-G2 phase of the cell cycle and involves the generation of a single-stranded region of DNA, followed by strand invasion, formation of a Holliday junction, DNA synthesis using the intact strand as a template, branch migration and resolution. It is investigated that RecA/Rad51 family proteins play a central role. The breast cancer susceptibility protein Brca2 and the RecQ helicase BLM (Bloom syndrome mutated) are tumor suppressors that maintain genome integrity, at least in part, through HR.

[Genes]
* recJ (HUW50_01530): single-stranded-DNA-specific exonuclease RecJ [K07462; EC 3.1.-.-]
* ssb (HUW50_07775): single-stranded DNA-binding protein [K03111]
* ssb (HUW50_09100): single-stranded DNA-binding protein [K03111]
* recF (HUW50_09210): DNA replication/repair protein RecF [K03629]
* recO (HUW50_01120): DNA repair protein RecO [K03584]
* recR (HUW50_09335): recombination protein RecR [K06187]
* recA (HUW50_20160): recombinase RecA [K03553]
* polA (HUW50_02140): DNA polymerase I [K02335; EC 2.7.7.7]
* ruvA (HUW50_01595): Holliday junction branch migration protein RuvA [K03550]
* ruvB (HUW50_01590): Holliday junction branch migration DNA helicase RuvB [K03551; EC 5.6.2.4]
* recG (HUW50_19610): ATP-dependent DNA helicase RecG [K03655; EC 5.6.2.4]
* HUW50_01450: ATP-dependent RecD-like DNA helicase [K03581; EC 3.1.11.5]
* dnaE (HUW50_02230): DNA polymerase III subunit alpha [K02337; EC 2.7.7.7]
* HUW50_19970: PolC-type DNA polymerase III [K03763; EC 2.7.7.7]
* dnaN (HUW50_09200): DNA polymerase III subunit beta [K02338; EC 2.7.7.7]
* dnaX (HUW50_09325): DNA polymerase III subunit gamma/tau [K02343; EC 2.7.7.7]
* holA (HUW50_01265): DNA polymerase III subunit delta [K02340; EC 2.7.7.7]
* holB (HUW50_09400): DNA polymerase III subunit delta' [K02341; EC 2.7.7.7]
* HUW50_18635: 3'-5' exoribonuclease [K02342; EC 2.7.7.7]
* HUW50_24860: 3'-5' exonuclease [K02342; EC 2.7.7.7]
* priA (HUW50_19540): primosomal protein N' [K04066; EC 5.6.2.4]
